Pathway: Autophagy - other - Ctenocephalides felis (cat flea)
KEGG pathway cfel04136
Organism: Ctenocephalides felis (cat flea) (Eukaryotes > Animals > Insects > other Insecta)
Derived from the reference map by orthology, which does not show that the pathway is active here.
Class: Cellular Processes > Transport and catabolism

## Interactions and regulation (reference wiring, genes placed by orthology)
  Key: -> activation, -| inhibition, => induced expression, =| repressed expression, --- binding, -+- dissociation, ..> indirect effect, -/- lost interaction, ... state change.
  raptor --- Tor
  Tor --- Lst8
  the complex of raptor + Tor + Lst8 -| the complex of Atg1 + 113368081 [ATG13] + 113383299 [ATG101]/113390832 [ATG101] (phosphorylation)
  Atg1 -> 113368081 [ATG13]
  113368081 [ATG13] --- 113383299 [ATG101]/113390832 [ATG101]
  mts -| the complex of Atg1 + 113368081 [ATG13] + 113383299 [ATG101]/113390832 [ATG101] (dephosphorylation)
  Pi3K59F -> 1-Phosphatidyl-D-myo-inositol (phosphorylation)
  Atg5 --- Atg12
  113378228 [ATG16L1] --- the complex of Atg12 + Atg5
  the complex of 113378228 [ATG16L1] + Atg12 + Atg5 -> Atg8a (indirect effect)
  the complex of 113378228 [ATG16L1] + Atg12 + Atg5 -> Atg3
  Atg3 -> Atg8a
  Atg4a/Atg4b -> Atg8a
  Atg4a/Atg4b -| the complex of Atg8a + Phosphatidylethanolamine
  Atg7 -> Atg12; Atg8a

## Genes
  raptor (113369803): regulatory-associated protein of mTOR [K07204]
  Tor (113378831): LOW QUALITY PROTEIN: serine/threonine-protein kinase Tor [K07203; EC 2.7.11.1]
  Lst8 (113377509): target of rapamycin complex subunit lst8 [K08266]
  Atg1 (113366412): serine/threonine-protein kinase unc-51 [K08269; EC 2.7.11.1]
  113368081: LOW QUALITY PROTEIN: autophagy-related protein 13 homolog [K08331]
  113383299: autophagy-related protein 101-like [K19730]
  113390832: autophagy-related protein 101-like [K19730]
  mts (113376663): serine/threonine-protein phosphatase 2A catalytic subunit alpha isoform [K04382; EC 3.1.3.16]
  113387959: LOW QUALITY PROTEIN: autophagy-related protein 9A-like [K17907]
  113374923: LOW QUALITY PROTEIN: WD repeat domain phosphoinositide-interacting protein 2-like [K17908]
  113377115: WD repeat domain phosphoinositide-interacting protein 2-like [K17908]
  Atg6 (113384834): beclin-1-like protein [K08334]
  Pi3K59F (113364177): phosphatidylinositol 3-kinase catalytic subunit type 3 [K00914; EC 2.7.1.137]
  113386319: phosphoinositide 3-kinase regulatory subunit 4-like [K08333; EC 2.7.11.1]
  Atg12 (113372585): ubiquitin-like protein ATG12 [K08336]
  Atg5 (113376433): autophagy protein 5 [K08339]
  113378228: autophagy-related protein 16-1-like [K17890]
  Atg7 (113368225): ubiquitin-like modifier-activating enzyme ATG7 [K08337]
  Atg3 (113375913): ubiquitin-like-conjugating enzyme ATG3 isoform X1 [K08343]
  Atg8a (113377017): gamma-aminobutyric acid receptor-associated protein [K08341]
  Atg4a (113366209): cysteine protease ATG4B [K08342; EC 3.4.22.-]
  Atg4b (113372439): cysteine protease ATG4D [K08342; EC 3.4.22.-]
